Regulon: MELO3C002649 targets (part 2 of 3)
Species: Cucumis melo
Database: PlantRegMap
Method: promoter scan with the factor's binding motif, no further support

Genes with the motif in their promoter, continued:
MELO3C009628 MELO3C009630 MELO3C009638 MELO3C009639 MELO3C009646 MELO3C009647 MELO3C009649 MELO3C009651 MELO3C009653 MELO3C009657 MELO3C009665 MELO3C009672 MELO3C009678 MELO3C009681 MELO3C009713 MELO3C009714 MELO3C009715 MELO3C009716 MELO3C009721 MELO3C009727 MELO3C009729 MELO3C009730 MELO3C009731 MELO3C009735 MELO3C009736
MELO3C009738 MELO3C009741 MELO3C009747 MELO3C009748 MELO3C009755 MELO3C009759 MELO3C009767 MELO3C009768 MELO3C009771 MELO3C009775 MELO3C009778 MELO3C009780 MELO3C009781 MELO3C009782 MELO3C009786 MELO3C009787 MELO3C009788 MELO3C009791 MELO3C009795 MELO3C009800 MELO3C009808 MELO3C009809 MELO3C009821 MELO3C009829 MELO3C009832
MELO3C009838 MELO3C009839 MELO3C009844 MELO3C009849 MELO3C009852 MELO3C009855 MELO3C009857 MELO3C009858 MELO3C009866 MELO3C009869 MELO3C009870 MELO3C009871 MELO3C009873 MELO3C009874 MELO3C009875 MELO3C009876 MELO3C009886 MELO3C009890 MELO3C009891 MELO3C009893 MELO3C009909 MELO3C009910 MELO3C009912 MELO3C009913 MELO3C009920
MELO3C009921 MELO3C009922 MELO3C009926 MELO3C009927 MELO3C009928 MELO3C009934 MELO3C009936 MELO3C009939 MELO3C009945 MELO3C009946 MELO3C009950 MELO3C009951 MELO3C009955 MELO3C009961 MELO3C009963 MELO3C009979 MELO3C009983 MELO3C009990 MELO3C009991 MELO3C009994 MELO3C009996 MELO3C010006 MELO3C010018 MELO3C010022 MELO3C010023
MELO3C010024 MELO3C010038 MELO3C010044 MELO3C010045 MELO3C010046 MELO3C010055 MELO3C010058 MELO3C010061 MELO3C010064 MELO3C010068 MELO3C010070 MELO3C010074 MELO3C010083 MELO3C010102 MELO3C010114 MELO3C010116 MELO3C010117 MELO3C010119 MELO3C010120 MELO3C010125 MELO3C010129 MELO3C010136 MELO3C010144 MELO3C010146 MELO3C010154
MELO3C010159 MELO3C010165 MELO3C010170 MELO3C010174 MELO3C010177 MELO3C010183 MELO3C010186 MELO3C010187 MELO3C010189 MELO3C010196 MELO3C010211 MELO3C010212 MELO3C010213 MELO3C010217 MELO3C010219 MELO3C010233 MELO3C010235 MELO3C010239 MELO3C010245 MELO3C010251 MELO3C010255 MELO3C010270 MELO3C010274 MELO3C010276 MELO3C010285
MELO3C010286 MELO3C010287 MELO3C010293 MELO3C010300 MELO3C010301 MELO3C010302 MELO3C010303 MELO3C010305 MELO3C010313 MELO3C010321 MELO3C010330 MELO3C010338 MELO3C010341 MELO3C010343 MELO3C010349 MELO3C010355 MELO3C010359 MELO3C010362 MELO3C010363 MELO3C010365 MELO3C010367 MELO3C010369 MELO3C010370 MELO3C010379 MELO3C010388
MELO3C010399 MELO3C010403 MELO3C010407 MELO3C010409 MELO3C010410 MELO3C010412 MELO3C010423 MELO3C010426 MELO3C010430 MELO3C010452 MELO3C010459 MELO3C010474 MELO3C010475 MELO3C010478 MELO3C010479 MELO3C010480 MELO3C010481 MELO3C010482 MELO3C010491 MELO3C010492 MELO3C010495 MELO3C010496 MELO3C010525 MELO3C010528 MELO3C010535
MELO3C010562 MELO3C010565 MELO3C010585 MELO3C010594 MELO3C010595 MELO3C010599 MELO3C010605 MELO3C010610 MELO3C010617 MELO3C010619 MELO3C010620 MELO3C010621 MELO3C010623 MELO3C010624 MELO3C010630 MELO3C010632 MELO3C010633 MELO3C010634 MELO3C010638 MELO3C010644 MELO3C010648 MELO3C010649 MELO3C010662 MELO3C010663 MELO3C010672
MELO3C010676 MELO3C010685 MELO3C010686 MELO3C010693 MELO3C010694 MELO3C010695 MELO3C010698 MELO3C010700 MELO3C010703 MELO3C010712 MELO3C010725 MELO3C010729 MELO3C010731 MELO3C010739 MELO3C010740 MELO3C010746 MELO3C010752 MELO3C010754 MELO3C010758 MELO3C010760 MELO3C010769 MELO3C010774 MELO3C010775 MELO3C010776 MELO3C010782
MELO3C010784 MELO3C010791 MELO3C010792 MELO3C010810 MELO3C010814 MELO3C010817 MELO3C010818 MELO3C010819 MELO3C010821 MELO3C010822 MELO3C010827 MELO3C010829 MELO3C010831 MELO3C010832 MELO3C010836 MELO3C010838 MELO3C010841 MELO3C010842 MELO3C010843 MELO3C010857 MELO3C010871 MELO3C010874 MELO3C010883 MELO3C010894 MELO3C010898
MELO3C010899 MELO3C010902 MELO3C010903 MELO3C010914 MELO3C010917 MELO3C010925 MELO3C010928 MELO3C010929 MELO3C010941 MELO3C010944 MELO3C010950 MELO3C010952 MELO3C010953 MELO3C010960 MELO3C010961 MELO3C010962 MELO3C010965 MELO3C010966 MELO3C010967 MELO3C010969 MELO3C010976 MELO3C010981 MELO3C010988 MELO3C010989 MELO3C010996
MELO3C010997 MELO3C011001 MELO3C011004 MELO3C011014 MELO3C011015 MELO3C011018 MELO3C011024 MELO3C011031 MELO3C011034 MELO3C011035 MELO3C011041 MELO3C011048 MELO3C011052 MELO3C011053 MELO3C011061 MELO3C011063 MELO3C011065 MELO3C011066 MELO3C011068 MELO3C011069 MELO3C011078 MELO3C011079 MELO3C011080 MELO3C011083 MELO3C011085
MELO3C011088 MELO3C011089 MELO3C011090 MELO3C011093 MELO3C011097 MELO3C011103 MELO3C011104 MELO3C011107 MELO3C011108 MELO3C011112 MELO3C011114 MELO3C011117 MELO3C011119 MELO3C011124 MELO3C011129 MELO3C011130 MELO3C011134 MELO3C011136 MELO3C011137 MELO3C011139 MELO3C011140 MELO3C011143 MELO3C011152 MELO3C011154 MELO3C011160
MELO3C011164 MELO3C011171 MELO3C011172 MELO3C011178 MELO3C011188 MELO3C011190 MELO3C011198 MELO3C011200 MELO3C011209 MELO3C011210 MELO3C011216 MELO3C011217 MELO3C011218 MELO3C011221 MELO3C011222 MELO3C011224 MELO3C011232 MELO3C011237 MELO3C011238 MELO3C011245 MELO3C011254 MELO3C011259 MELO3C011268 MELO3C011282 MELO3C011290
MELO3C011291 MELO3C011292 MELO3C011293 MELO3C011294 MELO3C011295 MELO3C011305 MELO3C011307 MELO3C011308 MELO3C011310 MELO3C011311 MELO3C011350 MELO3C011351 MELO3C011354 MELO3C011355 MELO3C011357 MELO3C011359 MELO3C011360 MELO3C011364 MELO3C011366 MELO3C011372 MELO3C011375 MELO3C011387 MELO3C011409 MELO3C011411 MELO3C011413
MELO3C011420 MELO3C011421 MELO3C011432 MELO3C011437 MELO3C011438 MELO3C011441 MELO3C011443 MELO3C011444 MELO3C011450 MELO3C011457 MELO3C011458 MELO3C011460 MELO3C011469 MELO3C011471 MELO3C011475 MELO3C011476 MELO3C011478 MELO3C011481 MELO3C011489 MELO3C011490 MELO3C011492 MELO3C011502 MELO3C011507 MELO3C011520 MELO3C011534
MELO3C011535 MELO3C011537 MELO3C011546 MELO3C011547 MELO3C011548 MELO3C011550 MELO3C011552 MELO3C011556 MELO3C011565 MELO3C011571 MELO3C011572 MELO3C011576 MELO3C011577 MELO3C011582 MELO3C011584 MELO3C011588 MELO3C011591 MELO3C011602 MELO3C011617 MELO3C011618 MELO3C011622 MELO3C011627 MELO3C011629 MELO3C011630 MELO3C011631
MELO3C011632 MELO3C011635 MELO3C011653 MELO3C011662 MELO3C011665 MELO3C011667 MELO3C011668 MELO3C011671 MELO3C011672 MELO3C011673 MELO3C011681 MELO3C011682 MELO3C011685 MELO3C011689 MELO3C011698 MELO3C011716 MELO3C011717 MELO3C011720 MELO3C011726 MELO3C011728 MELO3C011752 MELO3C011754 MELO3C011757 MELO3C011761 MELO3C011763
MELO3C011765 MELO3C011767 MELO3C011775 MELO3C011776 MELO3C011782 MELO3C011787 MELO3C011792 MELO3C011815 MELO3C011818 MELO3C011820 MELO3C011822 MELO3C011831 MELO3C011836 MELO3C011846 MELO3C011866 MELO3C011877 MELO3C011878 MELO3C011884 MELO3C011887 MELO3C011900 MELO3C011901 MELO3C011907 MELO3C011909 MELO3C011912 MELO3C011914
MELO3C011915 MELO3C011917 MELO3C011929 MELO3C011933 MELO3C011935 MELO3C011936 MELO3C011944 MELO3C011968 MELO3C011975 MELO3C011979 MELO3C011981 MELO3C011983 MELO3C011985 MELO3C011989 MELO3C011991 MELO3C011992 MELO3C011993 MELO3C012001 MELO3C012007 MELO3C012010 MELO3C012018 MELO3C012019 MELO3C012025 MELO3C012028 MELO3C012031
MELO3C012034 MELO3C012035 MELO3C012036 MELO3C012039 MELO3C012045 MELO3C012046 MELO3C012049 MELO3C012053 MELO3C012060 MELO3C012072 MELO3C012082 MELO3C012086 MELO3C012096 MELO3C012103 MELO3C012105 MELO3C012106 MELO3C012107 MELO3C012108 MELO3C012113 MELO3C012115 MELO3C012121 MELO3C012127 MELO3C012128 MELO3C012129 MELO3C012140
MELO3C012144 MELO3C012147 MELO3C012148 MELO3C012152 MELO3C012153 MELO3C012154 MELO3C012156 MELO3C012159 MELO3C012162 MELO3C012181 MELO3C012184 MELO3C012188 MELO3C012196 MELO3C012200 MELO3C012204 MELO3C012213 MELO3C012214 MELO3C012217 MELO3C012221 MELO3C012223 MELO3C012225 MELO3C012228 MELO3C012234 MELO3C012235 MELO3C012238
MELO3C012240 MELO3C012242 MELO3C012246 MELO3C012262 MELO3C012264 MELO3C012265 MELO3C012269 MELO3C012292 MELO3C012295 MELO3C012299 MELO3C012300 MELO3C012309 MELO3C012319 MELO3C012323 MELO3C012326 MELO3C012334 MELO3C012337 MELO3C012338 MELO3C012340 MELO3C012348 MELO3C012350 MELO3C012360 MELO3C012367 MELO3C012369 MELO3C012382
MELO3C012385 MELO3C012392 MELO3C012393 MELO3C012402 MELO3C012406 MELO3C012410 MELO3C012411 MELO3C012419 MELO3C012421 MELO3C012426 MELO3C012437 MELO3C012444 MELO3C012455 MELO3C012460 MELO3C012463 MELO3C012464 MELO3C012466 MELO3C012467 MELO3C012470 MELO3C012473 MELO3C012474 MELO3C012475 MELO3C012478 MELO3C012484 MELO3C012492
MELO3C012505 MELO3C012508 MELO3C012515 MELO3C012518 MELO3C012522 MELO3C012532 MELO3C012536 MELO3C012550 MELO3C012554 MELO3C012563 MELO3C012564 MELO3C012570 MELO3C012572 MELO3C012573 MELO3C012585 MELO3C012604 MELO3C012606 MELO3C012630 MELO3C012634 MELO3C012642 MELO3C012652 MELO3C012656 MELO3C012667 MELO3C012692 MELO3C012695
MELO3C012705 MELO3C012710 MELO3C012711 MELO3C012712 MELO3C012721 MELO3C012723 MELO3C012725 MELO3C012726 MELO3C012737 MELO3C012749 MELO3C012754 MELO3C012781 MELO3C012784 MELO3C012785 MELO3C012788 MELO3C012791 MELO3C012809 MELO3C012812 MELO3C012819 MELO3C012822 MELO3C012831 MELO3C012840 MELO3C012842 MELO3C012845 MELO3C012848
MELO3C012849 MELO3C012850 MELO3C012858 MELO3C012867 MELO3C012871 MELO3C012875 MELO3C012876 MELO3C012883 MELO3C012896 MELO3C012898 MELO3C012899 MELO3C012904 MELO3C012906 MELO3C012913 MELO3C012915 MELO3C012917 MELO3C012918 MELO3C012923 MELO3C012926 MELO3C012933 MELO3C012935 MELO3C012943 MELO3C012945 MELO3C012960 MELO3C012963
MELO3C012964 MELO3C012966 MELO3C012973 MELO3C012975 MELO3C012977 MELO3C012984 MELO3C012987 MELO3C012994 MELO3C012995 MELO3C012998 MELO3C013000 MELO3C013002 MELO3C013009 MELO3C013013 MELO3C013015 MELO3C013025 MELO3C013026 MELO3C013029 MELO3C013031 MELO3C013033 MELO3C013043 MELO3C013044 MELO3C013050 MELO3C013075 MELO3C013077
MELO3C013082 MELO3C013097 MELO3C013100 MELO3C013109 MELO3C013115 MELO3C013132 MELO3C013140 MELO3C013152 MELO3C013153 MELO3C013157 MELO3C013163 MELO3C013168 MELO3C013176 MELO3C013179 MELO3C013180 MELO3C013184 MELO3C013189 MELO3C013191 MELO3C013192 MELO3C013195 MELO3C013205 MELO3C013206 MELO3C013214 MELO3C013215 MELO3C013238
MELO3C013251 MELO3C013258 MELO3C013259 MELO3C013260 MELO3C013263 MELO3C013278 MELO3C013287 MELO3C013293 MELO3C013297 MELO3C013315 MELO3C013320 MELO3C013331 MELO3C013344 MELO3C013345 MELO3C013349 MELO3C013352 MELO3C013358 MELO3C013359 MELO3C013362 MELO3C013370 MELO3C013374 MELO3C013383 MELO3C013384 MELO3C013385 MELO3C013406
MELO3C013408 MELO3C013409 MELO3C013411 MELO3C013418 MELO3C013424 MELO3C013427 MELO3C013436 MELO3C013437 MELO3C013451 MELO3C013454 MELO3C013469 MELO3C013470 MELO3C013478 MELO3C013504 MELO3C013509 MELO3C013512 MELO3C013516 MELO3C013517 MELO3C013530 MELO3C013539 MELO3C013545 MELO3C013554 MELO3C013567 MELO3C013570 MELO3C013572
MELO3C013574 MELO3C013576 MELO3C013577 MELO3C013579 MELO3C013583 MELO3C013589 MELO3C013591 MELO3C013594 MELO3C013615 MELO3C013618 MELO3C013625 MELO3C013627 MELO3C013633 MELO3C013634 MELO3C013640 MELO3C013654 MELO3C013669 MELO3C013673 MELO3C013679 MELO3C013686 MELO3C013691 MELO3C013700 MELO3C013701 MELO3C013707 MELO3C013710
MELO3C013719 MELO3C013727 MELO3C013733 MELO3C013738 MELO3C013739 MELO3C013744 MELO3C013757 MELO3C013765 MELO3C013766 MELO3C013774 MELO3C013791 MELO3C013800 MELO3C013803 MELO3C013805 MELO3C013814 MELO3C013817 MELO3C013822 MELO3C013824 MELO3C013828 MELO3C013831 MELO3C013832 MELO3C013839 MELO3C013843 MELO3C013844 MELO3C013845
MELO3C013850 MELO3C013851 MELO3C013856 MELO3C013865 MELO3C013867 MELO3C013870 MELO3C013872 MELO3C013879 MELO3C013881 MELO3C013887 MELO3C013888 MELO3C013904 MELO3C013905 MELO3C013914 MELO3C013915 MELO3C013918 MELO3C013923 MELO3C013928 MELO3C013929 MELO3C013931 MELO3C013932 MELO3C013934 MELO3C013941 MELO3C013947 MELO3C013951
MELO3C013958 MELO3C013964 MELO3C013965 MELO3C013970 MELO3C013974 MELO3C013979 MELO3C013983 MELO3C013985 MELO3C013989 MELO3C013990 MELO3C013993 MELO3C013998 MELO3C014001 MELO3C014003 MELO3C014007 MELO3C014014 MELO3C014015 MELO3C014016 MELO3C014018 MELO3C014020 MELO3C014028 MELO3C014033 MELO3C014040 MELO3C014041 MELO3C014046
MELO3C014051 MELO3C014055 MELO3C014061 MELO3C014062 MELO3C014066 MELO3C014068 MELO3C014077 MELO3C014078 MELO3C014079 MELO3C014083 MELO3C014084 MELO3C014085 MELO3C014088 MELO3C014090 MELO3C014099 MELO3C014104 MELO3C014106 MELO3C014107 MELO3C014113 MELO3C014116 MELO3C014117 MELO3C014119 MELO3C014123 MELO3C014129 MELO3C014133
MELO3C014147 MELO3C014157 MELO3C014159 MELO3C014167 MELO3C014171 MELO3C014179 MELO3C014181 MELO3C014204 MELO3C014211 MELO3C014212 MELO3C014227 MELO3C014231 MELO3C014234 MELO3C014236 MELO3C014237 MELO3C014239 MELO3C014241 MELO3C014254 MELO3C014255 MELO3C014259 MELO3C014265 MELO3C014268 MELO3C014269 MELO3C014270 MELO3C014276
MELO3C014277 MELO3C014278 MELO3C014283 MELO3C014284 MELO3C014288 MELO3C014292 MELO3C014299 MELO3C014305 MELO3C014307 MELO3C014308 MELO3C014311 MELO3C014317 MELO3C014321 MELO3C014326 MELO3C014329 MELO3C014342 MELO3C014344 MELO3C014347 MELO3C014348 MELO3C014361 MELO3C014363 MELO3C014372 MELO3C014381 MELO3C014388 MELO3C014392
MELO3C014403 MELO3C014425 MELO3C014430 MELO3C014431 MELO3C014432 MELO3C014438 MELO3C014445 MELO3C014446 MELO3C014448 MELO3C014449 MELO3C014451 MELO3C014460 MELO3C014473 MELO3C014475 MELO3C014476 MELO3C014483 MELO3C014484 MELO3C014488 MELO3C014489 MELO3C014495 MELO3C014505 MELO3C014507 MELO3C014509 MELO3C014511 MELO3C014513
MELO3C014518 MELO3C014520 MELO3C014522 MELO3C014528 MELO3C014536 MELO3C014541 MELO3C014557 MELO3C014558 MELO3C014560 MELO3C014572 MELO3C014574 MELO3C014576 MELO3C014596 MELO3C014597 MELO3C014608 MELO3C014627 MELO3C014639 MELO3C014641 MELO3C014646 MELO3C014662 MELO3C014666 MELO3C014670 MELO3C014678 MELO3C014682 MELO3C014686
MELO3C014687 MELO3C014702 MELO3C014704 MELO3C014706 MELO3C014707 MELO3C014708 MELO3C014721 MELO3C014731 MELO3C014732 MELO3C014733 MELO3C014745 MELO3C014749 MELO3C014751 MELO3C014752 MELO3C014753 MELO3C014757 MELO3C014762 MELO3C014767 MELO3C014773 MELO3C014774 MELO3C014781 MELO3C014792 MELO3C014806 MELO3C014812 MELO3C014814
MELO3C014817 MELO3C014823 MELO3C014825 MELO3C014827 MELO3C014828 MELO3C014830 MELO3C014832 MELO3C014838 MELO3C014839 MELO3C014852 MELO3C014861 MELO3C014862 MELO3C014876 MELO3C014878 MELO3C014880 MELO3C014888 MELO3C014890 MELO3C014895 MELO3C014896 MELO3C014898 MELO3C014899 MELO3C014900 MELO3C014907 MELO3C014908 MELO3C014911
MELO3C014920 MELO3C014927 MELO3C014929 MELO3C014932 MELO3C014937 MELO3C014944 MELO3C014945 MELO3C014948 MELO3C014949 MELO3C014952 MELO3C014960 MELO3C014961 MELO3C014964 MELO3C014966 MELO3C014976 MELO3C014990 MELO3C015001 MELO3C015015 MELO3C015028 MELO3C015030 MELO3C015045 MELO3C015049 MELO3C015054 MELO3C015058 MELO3C015059
MELO3C015083 MELO3C015088 MELO3C015093 MELO3C015095 MELO3C015111 MELO3C015112 MELO3C015120 MELO3C015122 MELO3C015123 MELO3C015127 MELO3C015131 MELO3C015135 MELO3C015137 MELO3C015150 MELO3C015164 MELO3C015166 MELO3C015169 MELO3C015186 MELO3C015191 MELO3C015196 MELO3C015201 MELO3C015204 MELO3C015207 MELO3C015209 MELO3C015210
MELO3C015228 MELO3C015233 MELO3C015239 MELO3C015240 MELO3C015243 MELO3C015247 MELO3C015249 MELO3C015254 MELO3C015258 MELO3C015267 MELO3C015271 MELO3C015274 MELO3C015276 MELO3C015278 MELO3C015280 MELO3C015289 MELO3C015297 MELO3C015298 MELO3C015299 MELO3C015303 MELO3C015310 MELO3C015311 MELO3C015315 MELO3C015325 MELO3C015334
MELO3C015350 MELO3C015364 MELO3C015366 MELO3C015376 MELO3C015383 MELO3C015384 MELO3C015386 MELO3C015396 MELO3C015400 MELO3C015402 MELO3C015408 MELO3C015409 MELO3C015411 MELO3C015415 MELO3C015416 MELO3C015419 MELO3C015422 MELO3C015423 MELO3C015427 MELO3C015428 MELO3C015429 MELO3C015445 MELO3C015456 MELO3C015465 MELO3C015469
MELO3C015474 MELO3C015484 MELO3C015499 MELO3C015513 MELO3C015527 MELO3C015532 MELO3C015535 MELO3C015539 MELO3C015541 MELO3C015543 MELO3C015544 MELO3C015546 MELO3C015554 MELO3C015567 MELO3C015574 MELO3C015576 MELO3C015583 MELO3C015589 MELO3C015600 MELO3C015604 MELO3C015608 MELO3C015613 MELO3C015615 MELO3C015618 MELO3C015619
MELO3C015631 MELO3C015635 MELO3C015638 MELO3C015640 MELO3C015643 MELO3C015669 MELO3C015673 MELO3C015675 MELO3C015690 MELO3C015691 MELO3C015697 MELO3C015702 MELO3C015707 MELO3C015717 MELO3C015721 MELO3C015722 MELO3C015726 MELO3C015736 MELO3C015739 MELO3C015746 MELO3C015748 MELO3C015749 MELO3C015755 MELO3C015772 MELO3C015773
MELO3C015779 MELO3C015781 MELO3C015789 MELO3C015790 MELO3C015797 MELO3C015806 MELO3C015816 MELO3C015829 MELO3C015832 MELO3C015833 MELO3C015834 MELO3C015844 MELO3C015846 MELO3C015860 MELO3C015863 MELO3C015868 MELO3C015870 MELO3C015876 MELO3C015880 MELO3C015888 MELO3C015896 MELO3C015900 MELO3C015901 MELO3C015910 MELO3C015912
MELO3C015914 MELO3C015915 MELO3C015923 MELO3C015924 MELO3C015930 MELO3C015932 MELO3C015934 MELO3C015949 MELO3C015961 MELO3C015964 MELO3C015965 MELO3C015974 MELO3C015983 MELO3C015990 MELO3C015994 MELO3C015997 MELO3C015998 MELO3C015999 MELO3C016000 MELO3C016003 MELO3C016004 MELO3C016020 MELO3C016022 MELO3C016030 MELO3C016031
MELO3C016032 MELO3C016041 MELO3C016042 MELO3C016043 MELO3C016051 MELO3C016055 MELO3C016062 MELO3C016063 MELO3C016066 MELO3C016068 MELO3C016086 MELO3C016101 MELO3C016102 MELO3C016109 MELO3C016117 MELO3C016121 MELO3C016123 MELO3C016125 MELO3C016137 MELO3C016158 MELO3C016164 MELO3C016165 MELO3C016166 MELO3C016167 MELO3C016179
MELO3C016182 MELO3C016188 MELO3C016191 MELO3C016193 MELO3C016195 MELO3C016198 MELO3C016199 MELO3C016202 MELO3C016204 MELO3C016205 MELO3C016206 MELO3C016210 MELO3C016214 MELO3C016215 MELO3C016219 MELO3C016227 MELO3C016229 MELO3C016230 MELO3C016231 MELO3C016237 MELO3C016241 MELO3C016243 MELO3C016249 MELO3C016250 MELO3C016251
MELO3C016252 MELO3C016265 MELO3C016270 MELO3C016275 MELO3C016282 MELO3C016283 MELO3C016288 MELO3C016295 MELO3C016297 MELO3C016306 MELO3C016308 MELO3C016311 MELO3C016312 MELO3C016313 MELO3C016315 MELO3C016323 MELO3C016325 MELO3C016329 MELO3C016333 MELO3C016339 MELO3C016344 MELO3C016346 MELO3C016348 MELO3C016360 MELO3C016364
MELO3C016365 MELO3C016367 MELO3C016369 MELO3C016370 MELO3C016371 MELO3C016373 MELO3C016386 MELO3C016395 MELO3C016397 MELO3C016399 MELO3C016424 MELO3C016434 MELO3C016435 MELO3C016437 MELO3C016443 MELO3C016451 MELO3C016452 MELO3C016459 MELO3C016462 MELO3C016463 MELO3C016473 MELO3C016474 MELO3C016475 MELO3C016476 MELO3C016482
MELO3C016483 MELO3C016495 MELO3C016496 MELO3C016515 MELO3C016529 MELO3C016531 MELO3C016532 MELO3C016544 MELO3C016551 MELO3C016557 MELO3C016567 MELO3C016570 MELO3C016575 MELO3C016578 MELO3C016579 MELO3C016584 MELO3C016585 MELO3C016591 MELO3C016599 MELO3C016616 MELO3C016619 MELO3C016625 MELO3C016627 MELO3C016628 MELO3C016652
MELO3C016666 MELO3C016667 MELO3C016669 MELO3C016683 MELO3C016685 MELO3C016686 MELO3C016692 MELO3C016694 MELO3C016702 MELO3C016706 MELO3C016707 MELO3C016712 MELO3C016714 MELO3C016715 MELO3C016719 MELO3C016724 MELO3C016739 MELO3C016743 MELO3C016745 MELO3C016752 MELO3C016753 MELO3C016759 MELO3C016760 MELO3C016765 MELO3C016774
MELO3C016784 MELO3C016785 MELO3C016789 MELO3C016791 MELO3C016796 MELO3C016802 MELO3C016809 MELO3C016810 MELO3C016811 MELO3C016816 MELO3C016817 MELO3C016819 MELO3C016820 MELO3C016826 MELO3C016830 MELO3C016831 MELO3C016832 MELO3C016835 MELO3C016842 MELO3C016846 MELO3C016849 MELO3C016852 MELO3C016856 MELO3C016866 MELO3C016867
MELO3C016871 MELO3C016881 MELO3C016886 MELO3C016892 MELO3C016893 MELO3C016897 MELO3C016898 MELO3C016905 MELO3C016912 MELO3C016916 MELO3C016917 MELO3C016920 MELO3C016923 MELO3C016925 MELO3C016931 MELO3C016932 MELO3C016934 MELO3C016938 MELO3C016939 MELO3C016941 MELO3C016943 MELO3C016948 MELO3C016952 MELO3C016956 MELO3C016966
MELO3C016967 MELO3C016971 MELO3C016974 MELO3C016975 MELO3C016977 MELO3C016978 MELO3C016995 MELO3C016999 MELO3C017000 MELO3C017003 MELO3C017005 MELO3C017007 MELO3C017015 MELO3C017016 MELO3C017021 MELO3C017023 MELO3C017037 MELO3C017038 MELO3C017044 MELO3C017045 MELO3C017046 MELO3C017047 MELO3C017048 MELO3C017052 MELO3C017057
MELO3C017058 MELO3C017061 MELO3C017063 MELO3C017067 MELO3C017069 MELO3C017072 MELO3C017082 MELO3C017087 MELO3C017090 MELO3C017091 MELO3C017095 MELO3C017100 MELO3C017104 MELO3C017109 MELO3C017112 MELO3C017114 MELO3C017128 MELO3C017137 MELO3C017167 MELO3C017170 MELO3C017171 MELO3C017176 MELO3C017184 MELO3C017185 MELO3C017187
MELO3C017189 MELO3C017195 MELO3C017196 MELO3C017197 MELO3C017198 MELO3C017205 MELO3C017211 MELO3C017215 MELO3C017219 MELO3C017220 MELO3C017224 MELO3C017228 MELO3C017230 MELO3C017240 MELO3C017254 MELO3C017256 MELO3C017259 MELO3C017269 MELO3C017276 MELO3C017282 MELO3C017289 MELO3C017296 MELO3C017298 MELO3C017304 MELO3C017307
MELO3C017314 MELO3C017318 MELO3C017338 MELO3C017339 MELO3C017348 MELO3C017350 MELO3C017352 MELO3C017353 MELO3C017355 MELO3C017358 MELO3C017371 MELO3C017375 MELO3C017378 MELO3C017385 MELO3C017400 MELO3C017407 MELO3C017410 MELO3C017411 MELO3C017419 MELO3C017423 MELO3C017428 MELO3C017437 MELO3C017440 MELO3C017451 MELO3C017455
MELO3C017457 MELO3C017464 MELO3C017466 MELO3C017467 MELO3C017469 MELO3C017480 MELO3C017482 MELO3C017491 MELO3C017496 MELO3C017498 MELO3C017501 MELO3C017509 MELO3C017520 MELO3C017526 MELO3C017537 MELO3C017540 MELO3C017542 MELO3C017543 MELO3C017547 MELO3C017549 MELO3C017550 MELO3C017557 MELO3C017559 MELO3C017567 MELO3C017568
MELO3C017576 MELO3C017582 MELO3C017584 MELO3C017586 MELO3C017587 MELO3C017596 MELO3C017597 MELO3C017598 MELO3C017625 MELO3C017632 MELO3C017636 MELO3C017641 MELO3C017647 MELO3C017655 MELO3C017662 MELO3C017664 MELO3C017666 MELO3C017671 MELO3C017672 MELO3C017680 MELO3C017694 MELO3C017712 MELO3C017725 MELO3C017726 MELO3C017731
MELO3C017734 MELO3C017735 MELO3C017738 MELO3C017741 MELO3C017745 MELO3C017751 MELO3C017753 MELO3C017755 MELO3C017762 MELO3C017764 MELO3C017765 MELO3C017766 MELO3C017767 MELO3C017768 MELO3C017770 MELO3C017771 MELO3C017785 MELO3C017793 MELO3C017812 MELO3C017825 MELO3C017829 MELO3C017837 MELO3C017840 MELO3C017844 MELO3C017845
MELO3C017848 MELO3C017849 MELO3C017850 MELO3C017858 MELO3C017862 MELO3C017863 MELO3C017864 MELO3C017867 MELO3C017869 MELO3C017881 MELO3C017883 MELO3C017898 MELO3C017900 MELO3C017906 MELO3C017909 MELO3C017918 MELO3C017921 MELO3C017924 MELO3C017936 MELO3C017941 MELO3C017945 MELO3C017949 MELO3C017953 MELO3C017959 MELO3C017961
MELO3C017963 MELO3C017968 MELO3C017972 MELO3C017973 MELO3C017985 MELO3C017987 MELO3C017990 MELO3C017991 MELO3C017996 MELO3C017997 MELO3C018002 MELO3C018010 MELO3C018015 MELO3C018017 MELO3C018018 MELO3C018024 MELO3C018025 MELO3C018027 MELO3C018028 MELO3C018029 MELO3C018032 MELO3C018034 MELO3C018038 MELO3C018039 MELO3C018043
MELO3C018051 MELO3C018054 MELO3C018055 MELO3C018064 MELO3C018074 MELO3C018078 MELO3C018081 MELO3C018082 MELO3C018089 MELO3C018090 MELO3C018091 MELO3C018096 MELO3C018102 MELO3C018108 MELO3C018111 MELO3C018112 MELO3C018114 MELO3C018122 MELO3C018127 MELO3C018131 MELO3C018134 MELO3C018135 MELO3C018138 MELO3C018143 MELO3C018149
MELO3C018157 MELO3C018170 MELO3C018173 MELO3C018175 MELO3C018179 MELO3C018183 MELO3C018184 MELO3C018195 MELO3C018203 MELO3C018211 MELO3C018212 MELO3C018216 MELO3C018217 MELO3C018221 MELO3C018223 MELO3C018232 MELO3C018233 MELO3C018237 MELO3C018238 MELO3C018242 MELO3C018249 MELO3C018253 MELO3C018257 MELO3C018264 MELO3C018282
